Phospholipid biosynthesis in Woeseia oceani XK5

Genome GCF_001677435.1 (Gammaproteobacteria); 8 of 8 orthologous groups present.

- PlsB, Glycerol-3-phosphate O-acyltransferase (COG2937; EC 2.3.1.15): BA177_RS14895 (WP_068617480.1, 826 aa)
- PlsC, 1-acyl-sn-glycerol-3-phosphate acyltransferase (COG0204; EC 2.3.1.51): BA177_RS02945 (WP_257739300.1, 302 aa), BA177_RS05355 (WP_068613846.1, 188 aa), BA177_RS05870 (WP_068614101.1, 261 aa), BA177_RS10295 (WP_068615985.1, 494 aa), BA177_RS11970 (WP_068616502.1, 626 aa), BA177_RS18215 (WP_068619665.1, 238 aa)
- CdsA, CDP-diglyceride synthetase (COG0575; EC 2.7.7.41): BA177_RS07580 (WP_068614983.1, 263 aa)
- Cls, Phosphatidylserine/phosphatidylglycerophosphate/cardiolipin synthase (COG1502; EC 2.7.8.8): BA177_RS00355 (WP_068611705.1, 466 aa), BA177_RS04365 (WP_197493329.1, 480 aa), BA177_RS17285 (WP_082990224.1, 464 aa)
- Psd, Phosphatidylserine decarboxylase (COG0688; EC 4.1.1.65): BA177_RS06415 (WP_068614372.1, 291 aa), BA177_RS11055 (WP_068616238.1, 207 aa)
- PgsA, Phosphatidylglycerophosphate synthase (COG0558; EC 2.7.8.5): BA177_RS09000 (WP_068615557.1, 186 aa), BA177_RS11100 (WP_068616250.1, 182 aa), BA177_RS17360 (WP_068618325.1, 207 aa)
- PgpA, Phosphatidylglycerophosphatase A (COG1267; EC 3.1.3.27): BA177_RS06345 (WP_068614330.1, 161 aa)
- PgpB, Membrane-associated phospholipid phosphatase (COG0671; EC 3.1.3.27): BA177_RS12170 (WP_068616570.1, 173 aa)
